L-histidine biosynthesis in Streptomyces alkaliterrae

Class: Amino-acid biosynthesis. Proteins placed by automatic annotation (unreviewed entries).

Sub-pathway: L-histidine from 5-phospho-alpha-D-ribose 1-diphosphate
Step 1 of 9: ATP phosphoribosyltransferase (EC 2.4.2.17). Genes: hisG (FNX44_019045, A0A5P0YUE3)
  1-(5-phospho-beta-D-ribosyl)-ATP + diphosphate = 5-phospho-alpha-D-ribose 1-diphosphate + ATP [RHEA:18473]
Step 2 of 9: phosphoribosyl-ATP diphosphatase (EC 3.6.1.31). Genes: hisE (FNX44_019040, A0A5P0YVD3)
  1-(5-phospho-beta-D-ribosyl)-ATP + H2O = 1-(5-phospho-beta-D-ribosyl)-5'-AMP + diphosphate + H(+) [RHEA:22828]
Step 3 of 9: phosphoribosyl-AMP cyclohydrolase (EC 3.5.4.19); phosphoribosyl-ATP diphosphatase (EC 3.6.1.31). Genes: hisI (FNX44_004925, A0A5P0YLJ7)
  1-(5-phospho-beta-D-ribosyl)-5'-AMP + H2O = 1-(5-phospho-beta-D-ribosyl)-5-[(5-phospho-beta-D-ribosylamino)methylideneamino]imidazole-4-carboxamide [RHEA:20049]
  1-(5-phospho-beta-D-ribosyl)-ATP + H2O = 1-(5-phospho-beta-D-ribosyl)-5'-AMP + diphosphate + H(+) [RHEA:22828]
Step 4 of 9: 1-(5-phosphoribosyl)-5-[(5-phosphoribosylamino)methylideneamino]imidazole-4-carboxamide isomerase (EC 5.3.1.16); phosphoribosylanthranilate isomerase (EC 5.3.1.24). Genes: priA (FNX44_004960, A0A5P0YMT1)
  1-(5-phospho-beta-D-ribosyl)-5-[(5-phospho-beta-D-ribosylamino)methylideneamino]imidazole-4-carboxamide = 5-[(5-phospho-1-deoxy-D-ribulos-1-ylimino)methylamino]-1-(5-phospho-beta-D-ribosyl)imidazole-4-carboxamide [RHEA:15469]
  N-(5-phospho-beta-D-ribosyl)anthranilate = 1-(2-carboxyphenylamino)-1-deoxy-D-ribulose 5-phosphate [RHEA:21540]
Step 5 of 9: imidazole glycerol-phosphate synthase (EC 4.3.2.10). Genes: hisF (FNX44_004950, A0A5P0YLW1)
  5-[(5-phospho-1-deoxy-D-ribulos-1-ylimino)methylamino]-1-(5-phospho-beta-D-ribosyl)imidazole-4-carboxamide + L-glutamine = D-erythro-1-(imidazol-4-yl)glycerol 3-phosphate + 5-amino-1-(5-phospho-beta-D-ribosyl)imidazole-4-carboxamide + L-glutamate + H(+) [RHEA:24793]
Step 5 of 9: imidazole glycerol-phosphate synthase (EC 4.3.2.10); glutaminase (EC 3.5.1.2). Genes: hisH (FNX44_004965, A0A5P0YLU4)
  5-[(5-phospho-1-deoxy-D-ribulos-1-ylimino)methylamino]-1-(5-phospho-beta-D-ribosyl)imidazole-4-carboxamide + L-glutamine = D-erythro-1-(imidazol-4-yl)glycerol 3-phosphate + 5-amino-1-(5-phospho-beta-D-ribosyl)imidazole-4-carboxamide + L-glutamate + H(+) [RHEA:24793]
  L-glutamine + H2O = L-glutamate + NH4(+) [RHEA:15889]
Step 6 of 9: imidazoleglycerol-phosphate dehydratase (EC 4.2.1.19). Genes: hisB (FNX44_004970, A0A5P0YP75)
  D-erythro-1-(imidazol-4-yl)glycerol 3-phosphate = 3-(imidazol-4-yl)-2-oxopropyl phosphate + H2O [RHEA:11040]
Step 7 of 9: histidinol-phosphate transaminase (EC 2.6.1.9). Genes: hisC (FNX44_004975, A0A5P0YLL2)
  L-histidinol phosphate + 2-oxoglutarate = 3-(imidazol-4-yl)-2-oxopropyl phosphate + L-glutamate [RHEA:23744]
Step 8 of 9: histidinol-phosphatase (EC 3.1.3.15). Genes: hisN (FNX44_001540, A0A5P0YJN0)
  L-histidinol phosphate + H2O = L-histidinol + phosphate [RHEA:14465]
Step 9 of 9: histidinol dehydrogenase (EC 1.1.1.23). Genes: hisD (FNX44_004980, A0A5P0YLI5)
  L-histidinol + 2 NAD(+) + H2O = L-histidine + 2 NADH + 3 H(+) [RHEA:20641]
